Mycolic acid biosynthesis - Sorangium sp. So ce836
KEGG pathway sorg00074
Organism: Sorangium sp. So ce836 (Prokaryotes > Bacteria > Myxococcota > Sorangium)
The steps and any description are KEGG's general ones. This genome's genes are matched to them by orthology.
Only part of this genome's gene assignments is listed here.
Class: Metabolism > Lipid metabolism

Genes
- NQZ70_03149: hypothetical protein [K03921; EC 1.14.19.2, 1.14.19.11, 1.14.19.26]
